Organism: Manihot esculenta
Source: PlantRegMap
Method: promoter motif matches that lie in conserved elements or pass the FunTFBS conservation filter

Targets with a functional binding site (FunTFBS) (531):
Manes.01G012500, Manes.01G017500, Manes.01G021300, Manes.01G031700, Manes.01G042700, Manes.01G043800, Manes.01G051400, Manes.01G053700, Manes.01G065700, Manes.01G073900, Manes.01G075000, Manes.01G076300, Manes.01G082500, Manes.01G089700, Manes.01G102700, Manes.01G102900, Manes.01G111900, Manes.01G113400, Manes.01G116800, Manes.01G131900, Manes.01G153200, Manes.01G153300, Manes.01G153400, Manes.01G154900, Manes.01G157600,
Manes.01G161700, Manes.01G167200, Manes.01G179500, Manes.01G188500, Manes.01G192100, Manes.01G192500, Manes.01G194300, Manes.01G197200, Manes.01G203000, Manes.01G221100, Manes.01G224300, Manes.01G227300, Manes.01G232400, Manes.01G242400, Manes.01G253200, Manes.01G262400, Manes.01G265400, Manes.01G273000, Manes.02G001700, Manes.02G015400, Manes.02G016400, Manes.02G018200, Manes.02G045500, Manes.02G056500, Manes.02G071400,
Manes.02G075100, Manes.02G079000, Manes.02G084400, Manes.02G086000, Manes.02G105700, Manes.02G113100, Manes.02G117700, Manes.02G133200, Manes.02G135000, Manes.02G155300, Manes.02G159600, Manes.02G161600, Manes.02G163800, Manes.02G178100, Manes.02G180300, Manes.02G184100, Manes.02G189500, Manes.02G189600, Manes.02G190300, Manes.02G198100, Manes.02G207500, Manes.03G000400, Manes.03G018100, Manes.03G018700, Manes.03G025700,
Manes.03G029600, Manes.03G035400, Manes.03G041500, Manes.03G055400, Manes.03G066900, Manes.03G068800, Manes.03G072600, Manes.03G081800, Manes.03G084500, Manes.03G090100, Manes.03G093000, Manes.03G112700, Manes.03G116600, Manes.03G130900, Manes.03G131900, Manes.03G136600, Manes.03G138400, Manes.03G139900, Manes.03G141500, Manes.03G146500, Manes.03G158300, Manes.03G177100, Manes.03G178700, Manes.03G181900, Manes.03G185600,
Manes.03G188100, Manes.03G195300, Manes.03G195800, Manes.03G200800, Manes.03G201100, Manes.04G003100, Manes.04G010700, Manes.04G023300, Manes.04G024600, Manes.04G025100, Manes.04G026400, Manes.04G028000, Manes.04G031500, Manes.04G034800, Manes.04G057200, Manes.04G066000, Manes.04G084900, Manes.04G087900, Manes.04G110500, Manes.04G111900, Manes.04G114800, Manes.04G115900, Manes.04G123500, Manes.04G128100, Manes.04G137800,
Manes.04G152200, Manes.04G153300, Manes.04G156200, Manes.04G159200, Manes.04G163600, Manes.05G008300, Manes.05G018900, Manes.05G039000, Manes.05G040100, Manes.05G043100, Manes.05G044500, Manes.05G044600, Manes.05G045200, Manes.05G046800, Manes.05G054300, Manes.05G059400, Manes.05G077100, Manes.05G090400, Manes.05G093000, Manes.05G095400, Manes.05G120200, Manes.05G127300, Manes.05G128700, Manes.05G141900, Manes.05G143400,
Manes.05G145000, Manes.05G149600, Manes.05G155000, Manes.05G158700, Manes.05G161100, Manes.05G162100, Manes.05G170900, Manes.05G176700, Manes.05G176900, Manes.05G177900, Manes.05G179700, Manes.05G182100, Manes.05G183000, Manes.05G187000, Manes.05G202300, Manes.06G003800, Manes.06G009900, Manes.06G016900, Manes.06G031800, Manes.06G039700, Manes.06G041700, Manes.06G050900, Manes.06G055300, Manes.06G064500, Manes.06G075900,
Manes.06G079900, Manes.06G102200, Manes.06G110900, Manes.06G117500, Manes.06G126300, Manes.06G130400, Manes.06G138200, Manes.06G141500, Manes.06G144300, Manes.06G148000, Manes.06G152300, Manes.06G153300, Manes.06G155200, Manes.06G162700, Manes.06G168600, Manes.06G177200, Manes.07G005300, Manes.07G010600, Manes.07G015000, Manes.07G025900, Manes.07G028200, Manes.07G031800, Manes.07G049900, Manes.07G051500, Manes.07G054900,
Manes.07G055200, Manes.07G055600, Manes.07G058200, Manes.07G069900, Manes.07G085800, Manes.07G092200, Manes.07G097200, Manes.07G097400, Manes.07G097500, Manes.07G106100, Manes.07G113300, Manes.07G113500, Manes.07G119600, Manes.07G130100, Manes.07G131900, Manes.07G141000, Manes.07G143600, Manes.08G007000, Manes.08G014500, Manes.08G017400, Manes.08G029500, Manes.08G030900, Manes.08G031700, Manes.08G031800, Manes.08G033700,
Manes.08G041900, Manes.08G044100, Manes.08G046700, Manes.08G049000, Manes.08G056800, Manes.08G059300, Manes.08G063100, Manes.08G069900, Manes.08G072300, Manes.08G077900, Manes.08G086100, Manes.08G096900, Manes.08G098200, Manes.08G098900, Manes.08G100100, Manes.08G107200, Manes.08G109700, Manes.08G129200, Manes.08G137200, Manes.08G149000, Manes.08G160800, Manes.08G170100, Manes.08G173700, Manes.09G006100, Manes.09G008400,
Manes.09G009500, Manes.09G009600, Manes.09G010200, Manes.09G011100, Manes.09G019900, Manes.09G031900, Manes.09G037200, Manes.09G038600, Manes.09G055100, Manes.09G059300, Manes.09G059900, Manes.09G063800, Manes.09G064900, Manes.09G079800, Manes.09G090600, Manes.09G090700, Manes.09G105200, Manes.09G108500, Manes.09G113300, Manes.09G116500, Manes.09G118000, Manes.09G143100, Manes.09G143900, Manes.09G145600, Manes.09G149800,
Manes.09G151900, Manes.09G161700, Manes.09G162800, Manes.09G165300, Manes.09G174700, Manes.09G175200, Manes.09G182800, Manes.10G003600, Manes.10G010300, Manes.10G017000, Manes.10G019400, Manes.10G031000, Manes.10G039000, Manes.10G042600, Manes.10G064200, Manes.10G073400, Manes.10G078700, Manes.10G086500, Manes.10G087700, Manes.10G107300, Manes.10G108800, Manes.10G109900, Manes.10G119400, Manes.10G119500, Manes.10G121700,
Manes.10G131700, Manes.10G134000, Manes.10G152500, Manes.11G000300, Manes.11G002200, Manes.11G002300, Manes.11G004500, Manes.11G006900, Manes.11G007800, Manes.11G009300, Manes.11G014500, Manes.11G025200, Manes.11G028100, Manes.11G031300, Manes.11G031900, Manes.11G034900, Manes.11G075300, Manes.11G088000, Manes.11G091500, Manes.11G096500, Manes.11G108500, Manes.11G110100, Manes.11G114700, Manes.11G126600, Manes.11G140300,
Manes.11G144900, Manes.11G155100, Manes.11G162100, Manes.12G003400, Manes.12G016200, Manes.12G033200, Manes.12G033800, Manes.12G036700, Manes.12G039000, Manes.12G041000, Manes.12G051000, Manes.12G051100, Manes.12G051300, Manes.12G052800, Manes.12G060500, Manes.12G062700, Manes.12G073000, Manes.12G086600, Manes.12G087700, Manes.12G093600, Manes.12G093700, Manes.12G096400, Manes.12G097600, Manes.12G098600, Manes.12G103100,
Manes.12G110600, Manes.12G117800, Manes.12G119800, Manes.12G124200, Manes.12G130300, Manes.12G141600, Manes.12G142200, Manes.12G148400, Manes.12G149900, Manes.12G152600, Manes.12G153900, Manes.13G004500, Manes.13G005300, Manes.13G007400, Manes.13G012600, Manes.13G014600, Manes.13G020400, Manes.13G029400, Manes.13G036500, Manes.13G043300, Manes.13G043600, Manes.13G044000, Manes.13G044800, Manes.13G044900, Manes.13G045100,
Manes.13G047200, Manes.13G062400, Manes.13G072800, Manes.13G083300, Manes.13G089100, Manes.13G094200, Manes.13G096500, Manes.13G098200, Manes.13G103000, Manes.13G112800, Manes.13G116400, Manes.13G116500, Manes.13G119800, Manes.13G125700, Manes.13G127100, Manes.13G136900, Manes.13G138100, Manes.14G001100, Manes.14G001200, Manes.14G002600, Manes.14G012900, Manes.14G023500, Manes.14G024900, Manes.14G026000, Manes.14G030600,
Manes.14G033200, Manes.14G036500, Manes.14G047600, Manes.14G050400, Manes.14G050500, Manes.14G058900, Manes.14G069200, Manes.14G070900, Manes.14G073600, Manes.14G077200, Manes.14G078500, Manes.14G086000, Manes.14G090200, Manes.14G095100, Manes.14G110200, Manes.14G112800, Manes.14G113500, Manes.14G124200, Manes.14G127800, Manes.14G128200, Manes.14G129800, Manes.14G133800, Manes.14G140100, Manes.14G145100, Manes.14G159100,
Manes.14G166000, Manes.15G002500, Manes.15G005900, Manes.15G011100, Manes.15G019800, Manes.15G029900, Manes.15G046300, Manes.15G048600, Manes.15G049700, Manes.15G053500, Manes.15G085900, Manes.15G091000, Manes.15G103000, Manes.15G110400, Manes.15G151500, Manes.15G166800, Manes.15G176300, Manes.15G182700, Manes.15G186000, Manes.15G187400, Manes.15G191800, Manes.16G003000, Manes.16G017600, Manes.16G024000, Manes.16G027400,
Manes.16G027700, Manes.16G028100, Manes.16G042000, Manes.16G045000, Manes.16G049200, Manes.16G060000, Manes.16G061600, Manes.16G071100, Manes.16G079900, Manes.16G087800, Manes.16G092400, Manes.16G094800, Manes.16G101100, Manes.16G104200, Manes.16G104800, Manes.16G105800, Manes.16G106800, Manes.16G111300, Manes.16G111400, Manes.16G115300, Manes.16G118400, Manes.16G120800, Manes.16G126200, Manes.16G137500, Manes.17G000100,
Manes.17G005100, Manes.17G010000, Manes.17G015800, Manes.17G015900, Manes.17G016500, Manes.17G016600, Manes.17G040500, Manes.17G040900, Manes.17G042000, Manes.17G048200, Manes.17G048800, Manes.17G049300, Manes.17G053600, Manes.17G069200, Manes.17G081200, Manes.17G097400, Manes.17G098300, Manes.18G000300, Manes.18G001900, Manes.18G018400, Manes.18G023800, Manes.18G040600, Manes.18G041900, Manes.18G042600, Manes.18G047400,
Manes.18G048200, Manes.18G059900, Manes.18G061400, Manes.18G064000, Manes.18G065300, Manes.18G066900, Manes.18G069600, Manes.18G072700, Manes.18G075500, Manes.18G089200, Manes.18G095100, Manes.18G098000, Manes.18G100100, Manes.18G104300, Manes.18G118500, Manes.18G119400, Manes.18G119900, Manes.18G141700, Manes.S002100, Manes.S008400, Manes.S018000, Manes.S022900, Manes.S029200, Manes.S045200, Manes.S046600,
Manes.S072900, Manes.S092400, Manes.S093200, Manes.S096800, Manes.S097700, Manes.S099500

Targets with a motif in a conserved element (1026):
Manes.01G004300 Manes.01G006400 Manes.01G007500 Manes.01G016300 Manes.01G021900 Manes.01G022100 Manes.01G024400 Manes.01G026600 Manes.01G028300 Manes.01G030000 Manes.01G034300 Manes.01G039200 Manes.01G041500 Manes.01G044200 Manes.01G044800 Manes.01G045500 Manes.01G047000 Manes.01G050900 Manes.01G052100 Manes.01G053500 Manes.01G056600 Manes.01G058600 Manes.01G064400 Manes.01G071600 Manes.01G071800
Manes.01G074700 Manes.01G076600 Manes.01G078400 Manes.01G082600 Manes.01G084300 Manes.01G086300 Manes.01G086800 Manes.01G100500 Manes.01G100600 Manes.01G103500 Manes.01G106900 Manes.01G112100 Manes.01G112500 Manes.01G124000 Manes.01G127500 Manes.01G129100 Manes.01G141500 Manes.01G141600 Manes.01G142600 Manes.01G151000 Manes.01G151900 Manes.01G153100 Manes.01G155100 Manes.01G158500 Manes.01G160800
Manes.01G163300 Manes.01G165100 Manes.01G166400 Manes.01G174200 Manes.01G174400 Manes.01G176000 Manes.01G176200 Manes.01G179000 Manes.01G180900 Manes.01G186600 Manes.01G192000 Manes.01G195700 Manes.01G201700 Manes.01G203100 Manes.01G207300 Manes.01G213600 Manes.01G216800 Manes.01G222100 Manes.01G224400 Manes.01G224600 Manes.01G224800 Manes.01G224900 Manes.01G225600 Manes.01G231000 Manes.01G231300
Manes.01G231800 Manes.01G237000 Manes.01G238800 Manes.01G239100 Manes.01G239700 Manes.01G239900 Manes.01G242100 Manes.01G243300 Manes.01G244300 Manes.01G246300 Manes.01G251000 Manes.01G262200 Manes.01G262300 Manes.01G262500 Manes.01G264700 Manes.01G265300 Manes.01G268800 Manes.01G269400 Manes.01G271800 Manes.01G271900 Manes.01G274500 Manes.02G002400 Manes.02G005600 Manes.02G015100 Manes.02G016600
Manes.02G019800 Manes.02G031400 Manes.02G032200 Manes.02G032500 Manes.02G035700 Manes.02G037800 Manes.02G046300 Manes.02G048800 Manes.02G054900 Manes.02G056000 Manes.02G070800 Manes.02G075000 Manes.02G085300 Manes.02G092200 Manes.02G094400 Manes.02G096300 Manes.02G102800 Manes.02G103200 Manes.02G104200 Manes.02G108400 Manes.02G111000 Manes.02G111800 Manes.02G120200 Manes.02G120600 Manes.02G120800
Manes.02G121000 Manes.02G123100 Manes.02G128000 Manes.02G144800 Manes.02G149000 Manes.02G149300 Manes.02G155000 Manes.02G157600 Manes.02G158700 Manes.02G159800 Manes.02G164300 Manes.02G165100 Manes.02G166000 Manes.02G167200 Manes.02G168300 Manes.02G168400 Manes.02G177700 Manes.02G178400 Manes.02G178700 Manes.02G179100 Manes.02G187300 Manes.02G191100 Manes.02G191900 Manes.02G196300 Manes.02G197600
Manes.02G201100 Manes.02G225900 Manes.02G227200 Manes.03G004500 Manes.03G013900 Manes.03G019400 Manes.03G024500 Manes.03G026700 Manes.03G028900 Manes.03G030600 Manes.03G031900 Manes.03G048200 Manes.03G055700 Manes.03G058700 Manes.03G062000 Manes.03G062800 Manes.03G066500 Manes.03G070300 Manes.03G072000 Manes.03G072500 Manes.03G076400 Manes.03G078700 Manes.03G100500 Manes.03G101300 Manes.03G109300
Manes.03G109500 Manes.03G110500 Manes.03G123500 Manes.03G124400 Manes.03G124500 Manes.03G129000 Manes.03G129100 Manes.03G130000 Manes.03G131200 Manes.03G132000 Manes.03G132300 Manes.03G134000 Manes.03G134400 Manes.03G137500 Manes.03G140500 Manes.03G152800 Manes.03G156200 Manes.03G156300 Manes.03G156400 Manes.03G169500 Manes.03G173400 Manes.03G174900 Manes.03G177200 Manes.03G179600 Manes.03G181100
Manes.03G183300 Manes.03G187300 Manes.03G189700 Manes.03G197500 Manes.03G200000 Manes.03G201000 Manes.03G202200 Manes.04G004200 Manes.04G007800 Manes.04G008400 Manes.04G012600 Manes.04G022900 Manes.04G023900 Manes.04G024100 Manes.04G029500 Manes.04G034200 Manes.04G040900 Manes.04G051200 Manes.04G056100 Manes.04G060100 Manes.04G061800 Manes.04G061900 Manes.04G063500 Manes.04G064200 Manes.04G068600
Manes.04G073300 Manes.04G073800 Manes.04G075500 Manes.04G076400 Manes.04G076800 Manes.04G082300 Manes.04G083100 Manes.04G083200 Manes.04G088000 Manes.04G088800 Manes.04G090500 Manes.04G091800 Manes.04G093900 Manes.04G101100 Manes.04G101300 Manes.04G101400 Manes.04G102300 Manes.04G106400 Manes.04G113000 Manes.04G117200 Manes.04G118400 Manes.04G120700 Manes.04G130000 Manes.04G131000 Manes.04G131500
Manes.04G133500 Manes.04G140100 Manes.04G142400 Manes.04G143200 Manes.04G143800 Manes.04G144700 Manes.04G145700 Manes.04G146100 Manes.04G152700 Manes.04G152800 Manes.04G158000 Manes.04G158200 Manes.04G162300 Manes.05G001300 Manes.05G004700 Manes.05G010700 Manes.05G011100 Manes.05G012000 Manes.05G013600 Manes.05G014500 Manes.05G017600 Manes.05G018400 Manes.05G019600 Manes.05G021900 Manes.05G028500
Manes.05G029300 Manes.05G029400 Manes.05G039300 Manes.05G039900 Manes.05G040800 Manes.05G043700 Manes.05G043800 Manes.05G048000 Manes.05G048200 Manes.05G049600 Manes.05G054700 Manes.05G059100 Manes.05G064300 Manes.05G064900 Manes.05G076500 Manes.05G080400 Manes.05G081700 Manes.05G085200 Manes.05G086000 Manes.05G090500 Manes.05G091400 Manes.05G093600 Manes.05G094000 Manes.05G094300 Manes.05G101000
Manes.05G104400 Manes.05G105100 Manes.05G106400 Manes.05G107000 Manes.05G107900 Manes.05G108300 Manes.05G108900 Manes.05G110000 Manes.05G115000 Manes.05G117600 Manes.05G123400 Manes.05G126600 Manes.05G128600 Manes.05G130000 Manes.05G133600 Manes.05G136400 Manes.05G137900 Manes.05G138800 Manes.05G140500 Manes.05G143900 Manes.05G149700 Manes.05G150100 Manes.05G152000 Manes.05G152700 Manes.05G156800
Manes.05G157700 Manes.05G159000 Manes.05G161500 Manes.05G164100 Manes.05G170100 Manes.05G171800 Manes.05G175800 Manes.05G176800 Manes.05G177500 Manes.05G177700 Manes.05G185600 Manes.05G188800 Manes.05G189100 Manes.05G190700 Manes.05G193600 Manes.05G198100 Manes.05G201300 Manes.06G001600 Manes.06G002700 Manes.06G005000 Manes.06G008200 Manes.06G015900 Manes.06G022300 Manes.06G025200 Manes.06G028600
Manes.06G030900 Manes.06G031000 Manes.06G038600 Manes.06G047100 Manes.06G047500 Manes.06G054600 Manes.06G055600 Manes.06G061900 Manes.06G065100 Manes.06G069700 Manes.06G078900 Manes.06G079600 Manes.06G080300 Manes.06G081200 Manes.06G082500 Manes.06G082600 Manes.06G086000 Manes.06G086100 Manes.06G088700 Manes.06G089800 Manes.06G096100 Manes.06G097600 Manes.06G102300 Manes.06G104500 Manes.06G120100
Manes.06G120600 Manes.06G123700 Manes.06G127800 Manes.06G128600 Manes.06G131700 Manes.06G133400 Manes.06G139000 Manes.06G146000 Manes.06G146300 Manes.06G148700 Manes.06G150200 Manes.06G153600 Manes.06G154200 Manes.06G162100 Manes.06G164400 Manes.06G165300 Manes.06G165700 Manes.06G166500 Manes.06G167600 Manes.06G168800 Manes.06G172700 Manes.06G172900 Manes.06G174100 Manes.06G178700 Manes.07G002200
Manes.07G005800 Manes.07G009200 Manes.07G012600 Manes.07G013000 Manes.07G015100 Manes.07G017600 Manes.07G018100 Manes.07G024900 Manes.07G032600 Manes.07G049000 Manes.07G054000 Manes.07G061600 Manes.07G061700 Manes.07G064500 Manes.07G064800 Manes.07G067800 Manes.07G069600 Manes.07G070000 Manes.07G072500 Manes.07G073400 Manes.07G076100 Manes.07G093700 Manes.07G094400 Manes.07G096800 Manes.07G098000
Manes.07G099300 Manes.07G106300 Manes.07G109300 Manes.07G110100 Manes.07G116500 Manes.07G117000 Manes.07G118700 Manes.07G120100 Manes.07G121900 Manes.07G122100 Manes.07G122700 Manes.07G124500 Manes.07G127000 Manes.07G128500 Manes.07G128900 Manes.07G130900 Manes.07G133000 Manes.07G133700 Manes.07G133900 Manes.08G001900 Manes.08G002600 Manes.08G006700 Manes.08G007400 Manes.08G007500 Manes.08G008400
Manes.08G008700 Manes.08G012100 Manes.08G013000 Manes.08G023300 Manes.08G030400 Manes.08G030500 Manes.08G031200 Manes.08G032500 Manes.08G034700 Manes.08G039600 Manes.08G041000 Manes.08G041700 Manes.08G044900 Manes.08G047600 Manes.08G051300 Manes.08G058600 Manes.08G059400 Manes.08G064000 Manes.08G064200 Manes.08G068300 Manes.08G079000 Manes.08G079100 Manes.08G079200 Manes.08G082200 Manes.08G084000
Manes.08G084100 Manes.08G085300 Manes.08G085700 Manes.08G087000 Manes.08G093400 Manes.08G096200 Manes.08G097000 Manes.08G105900 Manes.08G107100 Manes.08G108200 Manes.08G108500 Manes.08G112300 Manes.08G114700 Manes.08G115200 Manes.08G115900 Manes.08G120400 Manes.08G123800 Manes.08G127500 Manes.08G131600 Manes.08G132000 Manes.08G135000 Manes.08G140600 Manes.08G143400 Manes.08G147500 Manes.08G149700
Manes.08G150100 Manes.08G151700 Manes.08G156300 Manes.08G162500 Manes.08G172200 Manes.08G174400 Manes.09G005900 Manes.09G016600 Manes.09G018100 Manes.09G019400 Manes.09G021000 Manes.09G031700 Manes.09G037100 Manes.09G047400 Manes.09G054500 Manes.09G054800 Manes.09G056500 Manes.09G056700 Manes.09G058400 Manes.09G063900 Manes.09G064000 Manes.09G065700 Manes.09G066300 Manes.09G067700 Manes.09G080000
Manes.09G087200 Manes.09G089800 Manes.09G090000 Manes.09G100200 Manes.09G100900 Manes.09G101100 Manes.09G110000 Manes.09G114600 Manes.09G116300 Manes.09G121200 Manes.09G126500 Manes.09G126600 Manes.09G133100 Manes.09G133400 Manes.09G135400 Manes.09G137900 Manes.09G139300 Manes.09G140000 Manes.09G140700 Manes.09G140900 Manes.09G141000 Manes.09G141200 Manes.09G141600 Manes.09G142100 Manes.09G147300
Manes.09G150500 Manes.09G151400 Manes.09G159200 Manes.09G160200 Manes.09G164300 Manes.09G166100 Manes.09G167500 Manes.09G167600 Manes.09G170100 Manes.09G172300 Manes.09G173900 Manes.09G177500 Manes.09G181000 Manes.09G183800 Manes.09G186000 Manes.09G189100 Manes.10G004000 Manes.10G009500 Manes.10G013100 Manes.10G016100 Manes.10G020400 Manes.10G022200 Manes.10G030200 Manes.10G036100 Manes.10G037800
Manes.10G039500 Manes.10G041900 Manes.10G045800 Manes.10G047500 Manes.10G051300 Manes.10G052900 Manes.10G053800 Manes.10G057600 Manes.10G057900 Manes.10G061200 Manes.10G067100 Manes.10G067800 Manes.10G074000 Manes.10G074400 Manes.10G076300 Manes.10G077800 Manes.10G080000 Manes.10G083900 Manes.10G084300 Manes.10G089600 Manes.10G090500 Manes.10G091100 Manes.10G095600 Manes.10G100500 Manes.10G100700
Manes.10G101600 Manes.10G101800 Manes.10G105000 Manes.10G115400 Manes.10G130800 Manes.10G132900 Manes.10G136100 Manes.10G141300 Manes.10G143900 Manes.10G144600 Manes.10G145300 Manes.10G151000 Manes.10G151100 Manes.10G151700 Manes.11G000800 Manes.11G006200 Manes.11G008700 Manes.11G012000 Manes.11G014900 Manes.11G016000 Manes.11G019200 Manes.11G022900 Manes.11G023400 Manes.11G026000 Manes.11G027800
Manes.11G034300 Manes.11G038600 Manes.11G041400 Manes.11G049600 Manes.11G049700 Manes.11G049800 Manes.11G061600 Manes.11G065200 Manes.11G072500 Manes.11G073800 Manes.11G075200 Manes.11G078400 Manes.11G079300 Manes.11G080500 Manes.11G081000 Manes.11G098500 Manes.11G099000 Manes.11G101400 Manes.11G120400 Manes.11G125000 Manes.11G131800 Manes.11G132400 Manes.11G139500 Manes.11G142300 Manes.11G142400
Manes.11G142500 Manes.11G142600 Manes.11G148200 Manes.11G148900 Manes.11G150800 Manes.11G152700 Manes.11G155400 Manes.11G155800 Manes.11G158200 Manes.11G162000 Manes.11G162800 Manes.11G164700 Manes.12G004500 Manes.12G007600 Manes.12G008000 Manes.12G009500 Manes.12G014500 Manes.12G022000 Manes.12G022300 Manes.12G023000 Manes.12G023300 Manes.12G023800 Manes.12G031300 Manes.12G031500 Manes.12G033300
Manes.12G034000 Manes.12G036200 Manes.12G038200 Manes.12G039600 Manes.12G039800 Manes.12G044900 Manes.12G045400 Manes.12G052200 Manes.12G064100 Manes.12G066300 Manes.12G066600 Manes.12G067000 Manes.12G069200 Manes.12G076500 Manes.12G078800 Manes.12G078900 Manes.12G082400 Manes.12G092700 Manes.12G101700 Manes.12G105500 Manes.12G106900 Manes.12G110100 Manes.12G110800 Manes.12G112800 Manes.12G113900
Manes.12G116400 Manes.12G117300 Manes.12G119100 Manes.12G124300 Manes.12G130800 Manes.12G132800 Manes.12G136100 Manes.12G137700 Manes.12G146600 Manes.12G148100 Manes.12G155500 Manes.12G155600 Manes.12G155700 Manes.12G158200 Manes.13G003300 Manes.13G005800 Manes.13G007200 Manes.13G009000 Manes.13G010100 Manes.13G015700 Manes.13G020000 Manes.13G023100 Manes.13G024500 Manes.13G026900 Manes.13G027000
Manes.13G031100 Manes.13G031900 Manes.13G033000 Manes.13G034400 Manes.13G040400 Manes.13G040500 Manes.13G040900 Manes.13G042800 Manes.13G046000 Manes.13G047100 Manes.13G049300 Manes.13G049500 Manes.13G050100 Manes.13G052300 Manes.13G062500 Manes.13G066400 Manes.13G067200 Manes.13G070100 Manes.13G081800 Manes.13G087000 Manes.13G089200 Manes.13G089700 Manes.13G089900 Manes.13G094000 Manes.13G105900
Manes.13G106800 Manes.13G112300 Manes.13G115700 Manes.13G120300 Manes.13G121100 Manes.13G124700 Manes.13G130300 Manes.13G132100 Manes.13G132200 Manes.13G138600 Manes.13G139400 Manes.13G141400 Manes.13G142400 Manes.13G142700 Manes.13G145400 Manes.13G149900 Manes.13G150500 Manes.13G151600 Manes.13G151700 Manes.13G152100 Manes.14G002000 Manes.14G002300 Manes.14G003700 Manes.14G004500 Manes.14G006700
Manes.14G009600 Manes.14G019300 Manes.14G021100 Manes.14G026100 Manes.14G026800 Manes.14G028200 Manes.14G028400 Manes.14G028800 Manes.14G029100 Manes.14G031600 Manes.14G032000 Manes.14G033600 Manes.14G043200 Manes.14G048100 Manes.14G058200 Manes.14G059700 Manes.14G062200 Manes.14G066400 Manes.14G067900 Manes.14G068700 Manes.14G069000 Manes.14G069100 Manes.14G071700 Manes.14G072200 Manes.14G073000
Manes.14G073700 Manes.14G077600 Manes.14G079700 Manes.14G089300 Manes.14G089600 Manes.14G089900 Manes.14G092200 Manes.14G098000 Manes.14G102100 Manes.14G108000 Manes.14G112600 Manes.14G113900 Manes.14G116000 Manes.14G126500 Manes.14G129500 Manes.14G138900 Manes.14G141900 Manes.14G143300 Manes.14G151300 Manes.14G153000 Manes.14G157400 Manes.14G158000 Manes.14G164100 Manes.14G166800 Manes.14G168600
Manes.14G170900 Manes.15G013900 Manes.15G018900 Manes.15G020500 Manes.15G025100 Manes.15G025200 Manes.15G026800 Manes.15G026900 Manes.15G027800 Manes.15G031500 Manes.15G034600 Manes.15G034800 Manes.15G035500 Manes.15G038100 Manes.15G040500 Manes.15G041300 Manes.15G046100 Manes.15G046200 Manes.15G050200 Manes.15G050300 Manes.15G050800 Manes.15G060800 Manes.15G060900 Manes.15G063200 Manes.15G069000
Manes.15G074500 Manes.15G081400 Manes.15G082600 Manes.15G085000 Manes.15G090700 Manes.15G095500 Manes.15G101000 Manes.15G114000 Manes.15G114100 Manes.15G115300 Manes.15G120000 Manes.15G120700 Manes.15G122100 Manes.15G126700 Manes.15G127200 Manes.15G130700 Manes.15G137100 Manes.15G140000 Manes.15G147600 Manes.15G150200 Manes.15G150400 Manes.15G154000 Manes.15G154800 Manes.15G158900 Manes.15G160600
Manes.15G161800 Manes.15G163300 Manes.15G163500 Manes.15G167500 Manes.15G168200 Manes.15G168900 Manes.15G169600 Manes.15G171800 Manes.15G174800 Manes.15G184200 Manes.15G186900 Manes.15G188400 Manes.15G192800 Manes.16G004500 Manes.16G004700 Manes.16G010300 Manes.16G022200 Manes.16G023400 Manes.16G030500 Manes.16G031200 Manes.16G032200 Manes.16G034700 Manes.16G036900 Manes.16G037300 Manes.16G037800
Manes.16G038300 Manes.16G042600 Manes.16G046900 Manes.16G052100 Manes.16G056800 Manes.16G057700 Manes.16G064900 Manes.16G068600 Manes.16G069300 Manes.16G069800 Manes.16G076700 Manes.16G082300 Manes.16G091700 Manes.16G113200 Manes.16G115600 Manes.16G128900 Manes.16G133900 Manes.16G136800 Manes.17G004400 Manes.17G009900 Manes.17G010200 Manes.17G010400 Manes.17G012200 Manes.17G014700 Manes.17G016400
Manes.17G016800 Manes.17G024700 Manes.17G024900 Manes.17G029000 Manes.17G032900 Manes.17G038000 Manes.17G041900 Manes.17G045800 Manes.17G047900 Manes.17G056900 Manes.17G057800 Manes.17G064700 Manes.17G066200 Manes.17G070700 Manes.17G076200 Manes.17G076500 Manes.17G080100 Manes.17G081700 Manes.17G084400 Manes.17G087400 Manes.17G098600 Manes.17G101100 Manes.17G104800 Manes.17G112800 Manes.17G113800
Manes.17G114100 Manes.17G114200 Manes.17G121900 Manes.17G123100 Manes.18G001100 Manes.18G001500 Manes.18G003600 Manes.18G005200 Manes.18G006600 Manes.18G012400 Manes.18G015300 Manes.18G015700 Manes.18G017400 Manes.18G022800 Manes.18G029500 Manes.18G034500 Manes.18G036700 Manes.18G038000 Manes.18G038100 Manes.18G038600 Manes.18G042000 Manes.18G043700 Manes.18G047200 Manes.18G052300 Manes.18G052700
Manes.18G055200 Manes.18G060200 Manes.18G065500 Manes.18G073400 Manes.18G073900 Manes.18G074700 Manes.18G075100 Manes.18G075200 Manes.18G075800 Manes.18G077000 Manes.18G081200 Manes.18G086300 Manes.18G087400 Manes.18G087500 Manes.18G088800 Manes.18G090800 Manes.18G091300 Manes.18G094500 Manes.18G095000 Manes.18G095600 Manes.18G096200 Manes.18G099000 Manes.18G099600 Manes.18G142500 Manes.18G144900
Manes.18G145300 Manes.S000500 Manes.S004600 Manes.S009900 Manes.S010700 Manes.S013900 Manes.S017200 Manes.S020800 Manes.S022500 Manes.S036900 Manes.S044600 Manes.S046300 Manes.S049000 Manes.S050700 Manes.S056900 Manes.S059100 Manes.S063000 Manes.S069400 Manes.S071700 Manes.S084900 Manes.S091300 Manes.S092500 Manes.S098600 Manes.S100200 Manes.S100700
Manes.S104600

Regulon: Manes.06G156400 targets
